# Kaladp0095s0613 targets

Organism: Kalanchoe laxiflora
Source: PlantRegMap
Method: promoter scan with the factor's binding motif, no further support

Genes with the motif in their promoter (456):
Kaladp0001s0096, Kaladp0001s0135, Kaladp0001s0206, Kaladp0001s0298, Kaladp0002s0034, Kaladp0002s0112, Kaladp0003s0077, Kaladp0003s0167, Kaladp0004s0007, Kaladp0005s0008, Kaladp0006s0002, Kaladp0006s0109, Kaladp0007s0088, Kaladp0008s0056, Kaladp0008s0068, Kaladp0008s0100, Kaladp0008s0132, Kaladp0008s0308, Kaladp0008s0370, Kaladp0008s0384, Kaladp0008s0443, Kaladp0008s0462, Kaladp0008s0568, Kaladp0008s0606, Kaladp0008s0609,
Kaladp0008s0706, Kaladp0008s0719, Kaladp0008s0742, Kaladp0008s0836, Kaladp0008s0858, Kaladp0008s0909, Kaladp0009s0070, Kaladp0010s0116, Kaladp0010s0145, Kaladp0010s0146, Kaladp0010s0162, Kaladp0010s0192, Kaladp0011s0049, Kaladp0011s0238, Kaladp0011s0240, Kaladp0011s0255, Kaladp0011s0274, Kaladp0011s0383, Kaladp0011s0630, Kaladp0011s0633, Kaladp0011s0736, Kaladp0011s0849, Kaladp0011s0996, Kaladp0011s1037, Kaladp0011s1038,
Kaladp0011s1183, Kaladp0011s1247, Kaladp0011s1249, Kaladp0012s0039, Kaladp0015s0009, Kaladp0016s0009, Kaladp0016s0031, Kaladp0016s0116, Kaladp0016s0216, Kaladp0016s0228, Kaladp0016s0258, Kaladp0016s0296, Kaladp0018s0032, Kaladp0018s0047, Kaladp0018s0049, Kaladp0018s0085, Kaladp0018s0126, Kaladp0018s0202, Kaladp0018s0218, Kaladp0018s0242, Kaladp0018s0282, Kaladp0019s0069, Kaladp0019s0141, Kaladp0020s0104, Kaladp0020s0145,
Kaladp0021s0011, Kaladp0021s0041, Kaladp0022s0082, Kaladp0022s0085, Kaladp0022s0224, Kaladp0022s0254, Kaladp0023s0022, Kaladp0023s0100, Kaladp0024s0195, Kaladp0024s0226, Kaladp0024s0321, Kaladp0024s0570, Kaladp0024s0571, Kaladp0024s0586, Kaladp0024s0600, Kaladp0024s0681, Kaladp0024s0725, Kaladp0024s0868, Kaladp0024s0906, Kaladp0024s0912, Kaladp0024s0918, Kaladp0024s0974, Kaladp0025s0037, Kaladp0026s0130, Kaladp0026s0159,
Kaladp0027s0018, Kaladp0027s0074, Kaladp0028s0085, Kaladp0029s0005, Kaladp0029s0014, Kaladp0029s0032, Kaladp0029s0040, Kaladp0029s0052, Kaladp0029s0126, Kaladp0030s0048, Kaladp0030s0089, Kaladp0030s0150, Kaladp0031s0146, Kaladp0031s0165, Kaladp0032s0128, Kaladp0033s0200, Kaladp0033s0218, Kaladp0033s0267, Kaladp0034s0058, Kaladp0034s0072, Kaladp0034s0180, Kaladp0035s0018, Kaladp0035s0056, Kaladp0036s0053, Kaladp0036s0084,
Kaladp0036s0115, Kaladp0037s0063, Kaladp0037s0100, Kaladp0037s0150, Kaladp0037s0256, Kaladp0037s0294, Kaladp0037s0342, Kaladp0037s0419, Kaladp0037s0506, Kaladp0037s0509, Kaladp0039s0107, Kaladp0039s0142, Kaladp0039s0182, Kaladp0039s0232, Kaladp0039s0269, Kaladp0039s0379, Kaladp0039s0380, Kaladp0039s0382, Kaladp0039s0383, Kaladp0039s0384, Kaladp0039s0463, Kaladp0039s0484, Kaladp0039s0490, Kaladp0039s0550, Kaladp0039s0566,
Kaladp0039s0649, Kaladp0040s0065, Kaladp0040s0074, Kaladp0040s0093, Kaladp0040s0207, Kaladp0040s0211, Kaladp0040s0305, Kaladp0040s0418, Kaladp0040s0561, Kaladp0040s0594, Kaladp0040s0667, Kaladp0040s0711, Kaladp0042s0124, Kaladp0042s0220, Kaladp0042s0346, Kaladp0042s0390, Kaladp0043s0074, Kaladp0043s0096, Kaladp0043s0127, Kaladp0043s0181, Kaladp0043s0241, Kaladp0043s0267, Kaladp0043s0310, Kaladp0045s0043, Kaladp0045s0046,
Kaladp0045s0189, Kaladp0045s0341, Kaladp0045s0428, Kaladp0045s0529, Kaladp0046s0203, Kaladp0046s0222, Kaladp0047s0010, Kaladp0047s0069, Kaladp0047s0140, Kaladp0047s0148, Kaladp0047s0153, Kaladp0047s0226, Kaladp0047s0255, Kaladp0048s0095, Kaladp0048s0152, Kaladp0048s0162, Kaladp0048s0195, Kaladp0048s0263, Kaladp0048s0368, Kaladp0048s0468, Kaladp0048s0511, Kaladp0048s0512, Kaladp0048s0517, Kaladp0048s0531, Kaladp0048s0549,
Kaladp0048s0606, Kaladp0048s0607, Kaladp0048s0756, Kaladp0048s0829, Kaladp0048s0914, Kaladp0048s0935, Kaladp0050s0181, Kaladp0050s0219, Kaladp0050s0222, Kaladp0050s0241, Kaladp0050s0254, Kaladp0050s0294, Kaladp0050s0295, Kaladp0050s0302, Kaladp0050s0347, Kaladp0051s0074, Kaladp0051s0092, Kaladp0052s0021, Kaladp0053s0036, Kaladp0053s0151, Kaladp0053s0245, Kaladp0053s0279, Kaladp0053s0281, Kaladp0053s0403, Kaladp0053s0434,
Kaladp0053s0435, Kaladp0053s0445, Kaladp0053s0469, Kaladp0053s0470, Kaladp0053s0492, Kaladp0053s0546, Kaladp0053s0683, Kaladp0054s0067, Kaladp0054s0074, Kaladp0055s0002, Kaladp0055s0006, Kaladp0055s0011, Kaladp0055s0038, Kaladp0055s0049, Kaladp0055s0060, Kaladp0055s0134, Kaladp0055s0135, Kaladp0055s0143, Kaladp0055s0241, Kaladp0055s0380, Kaladp0055s0537, Kaladp0056s0007, Kaladp0056s0067, Kaladp0056s0099, Kaladp0057s0129,
Kaladp0057s0149, Kaladp0058s0083, Kaladp0058s0116, Kaladp0058s0133, Kaladp0058s0134, Kaladp0058s0177, Kaladp0058s0196, Kaladp0058s0241, Kaladp0058s0287, Kaladp0058s0309, Kaladp0058s0363, Kaladp0058s0375, Kaladp0058s0383, Kaladp0058s0402, Kaladp0058s0612, Kaladp0059s0058, Kaladp0059s0234, Kaladp0060s0018, Kaladp0060s0244, Kaladp0060s0285, Kaladp0060s0382, Kaladp0060s0465, Kaladp0061s0006, Kaladp0061s0037, Kaladp0061s0156,
Kaladp0064s0017, Kaladp0064s0061, Kaladp0064s0073, Kaladp0064s0128, Kaladp0064s0145, Kaladp0064s0146, Kaladp0065s0030, Kaladp0066s0012, Kaladp0067s0147, Kaladp0067s0180, Kaladp0068s0014, Kaladp0068s0128, Kaladp0068s0228, Kaladp0068s0246, Kaladp0068s0326, Kaladp0068s0328, Kaladp0068s0331, Kaladp0068s0342, Kaladp0069s0044, Kaladp0070s0007, Kaladp0070s0082, Kaladp0070s0100, Kaladp0070s0163, Kaladp0070s0182, Kaladp0071s0076,
Kaladp0071s0094, Kaladp0071s0108, Kaladp0071s0174, Kaladp0071s0220, Kaladp0071s0221, Kaladp0071s0315, Kaladp0071s0380, Kaladp0071s0398, Kaladp0071s0399, Kaladp0071s0422, Kaladp0071s0435, Kaladp0073s0018, Kaladp0073s0082, Kaladp0074s0009, Kaladp0075s0005, Kaladp0075s0055, Kaladp0076s0033, Kaladp0076s0060, Kaladp0076s0114, Kaladp0076s0168, Kaladp0076s0195, Kaladp0076s0264, Kaladp0076s0352, Kaladp0076s0353, Kaladp0078s0018,
Kaladp0079s0089, Kaladp0080s0008, Kaladp0080s0060, Kaladp0081s0087, Kaladp0081s0221, Kaladp0081s0253, Kaladp0081s0254, Kaladp0081s0335, Kaladp0081s0336, Kaladp0081s0375, Kaladp0082s0028, Kaladp0082s0072, Kaladp0082s0104, Kaladp0082s0105, Kaladp0082s0202, Kaladp0083s0092, Kaladp0084s0040, Kaladp0084s0095, Kaladp0086s0002, Kaladp0087s0077, Kaladp0087s0113, Kaladp0087s0165, Kaladp0089s0073, Kaladp0090s0053, Kaladp0091s0094,
Kaladp0092s0027, Kaladp0092s0111, Kaladp0092s0112, Kaladp0092s0114, Kaladp0092s0133, Kaladp0092s0148, Kaladp0092s0149, Kaladp0092s0174, Kaladp0092s0223, Kaladp0093s0057, Kaladp0094s0112, Kaladp0094s0134, Kaladp0094s0149, Kaladp0095s0094, Kaladp0095s0125, Kaladp0095s0202, Kaladp0095s0221, Kaladp0095s0329, Kaladp0095s0529, Kaladp0095s0626, Kaladp0096s0006, Kaladp0096s0050, Kaladp0096s0062, Kaladp0098s0045, Kaladp0098s0092,
Kaladp0098s0093, Kaladp0098s0145, Kaladp0098s0183, Kaladp0099s0025, Kaladp0100s0075, Kaladp0101s0045, Kaladp0101s0051, Kaladp0101s0052, Kaladp0101s0185, Kaladp0101s0206, Kaladp0101s0226, Kaladp0102s0124, Kaladp0102s0141, Kaladp0110s0001, Kaladp0110s0011, Kaladp0131s0020, Kaladp0208s0007, Kaladp0247s0004, Kaladp0250s0002, Kaladp0255s0013, Kaladp0262s0008, Kaladp0278s0019, Kaladp0278s0032, Kaladp0310s0001, Kaladp0325s0004,
Kaladp0348s0001, Kaladp0395s0016, Kaladp0395s0028, Kaladp0423s0004, Kaladp0427s0030, Kaladp0456s0003, Kaladp0457s0017, Kaladp0493s0002, Kaladp0517s0003, Kaladp0550s0001, Kaladp0550s0027, Kaladp0550s0046, Kaladp0550s0062, Kaladp0551s0002, Kaladp0574s0005, Kaladp0577s0027, Kaladp0607s0017, Kaladp0607s0035, Kaladp0607s0049, Kaladp0610s0004, Kaladp0616s0004, Kaladp0630s0065, Kaladp0671s0022, Kaladp0671s0023, Kaladp0674s0052,
Kaladp0674s0053, Kaladp0674s0080, Kaladp0674s0081, Kaladp0674s0087, Kaladp0674s0128, Kaladp0748s0024, Kaladp0779s0018, Kaladp0808s0057, Kaladp0809s0094, Kaladp0809s0112, Kaladp0822s0021, Kaladp0839s0008, Kaladp0844s0030, Kaladp0906s0004, Kaladp0921s0011, Kaladp0921s0013, Kaladp0926s0013, Kaladp0967s0013, Kaladp0967s0017, Kaladp0967s0024, Kaladp0972s0019, Kaladp0972s0024, Kaladp0977s0008, Kaladp1006s0030, Kaladp1036s0004,
Kaladp1038s0010, Kaladp1117s0007, Kaladp1128s0006, Kaladp1222s0039, Kaladp1295s0024, Kaladp1324s0003
